EMBL GEMs Croceicoccus mobilis Ery22: Murein Recycling
Organism: Croceicoccus mobilis Ery22
27 reactions and 23 genes.
The model file names no subsystems; reactions are grouped by the subsystem or pathway that their identifiers have in BiGG, VMH, KEGG or MetaCyc, so a group may be only a fragment of its pathway.

1. Murein D,D-endopeptidase (murein4px4px4p) (periplasm) (MDDEP4pp)
   H2O + Three disacharide linked murein units (tetrapeptide crosslinked tetrapeptide (A2pm->D-ala) & tetrapeptide corsslinked tetrapeptide (A2pm->D-ala)) (middle of chain) => Three disacharide linked murein units (tetrapeptide crosslinked tetrapeptide (A2pm->D-ala), one uncrosslinked tetrapaptide) (middle of chain)  (periplasm)

2. Murein lytic transglycosylase (murein4px4p4p) (periplasm) (MLTGY4pp)
   Three disacharide linked murein units (tetrapeptide crosslinked tetrapeptide (A2pm->D-ala), one uncrosslinked tetrapaptide) (middle of chain) => N-Acetyl-D-glucosamine(anhydrous)N-Acetylmuramyl-tetrapeptide + Two disacharide linked murein units, tetrapeptide corsslinked tetrapeptide (A2pm->D-ala) (middle of chain)  (periplasm)
   Genes: WP_066769489.1 or WP_066770434.1 or WP_066774003.1 or WP_066777654.1 or WP_082922029.1 or WP_082922322.1

3. N-Acetyl-D-glucosamine(anhydrous)N-Acetylmuramyl-tetrapeptide amidase (periplasm) (AGM4PApp)
   N-Acetyl-D-glucosamine(anhydrous)N-Acetylmuramyl-tetrapeptide + H2O => L-alanine-D-glutamate-meso-2,6-diaminoheptanedioate-D-alanine + N-Acetyl-D-glucosamine(anhydrous)N-Acetylmuramic acid  (periplasm)
   Genes: WP_066770341.1

4. Tetrapeptide (LalaDgluMdapDala) transport via ABC system (periplasm) (4PEPTabcpp)
   ATP [cytosol] + H2O [cytosol] + L-alanine-D-glutamate-meso-2,6-diaminoheptanedioate-D-alanine [periplasm] => L-alanine-D-glutamate-meso-2,6-diaminoheptanedioate-D-alanine [cytosol] + ADP [cytosol] + H+ [cytosol] + Phosphate [cytosol]
   Genes: WP_066775744.1 and WP_066775748.1 and WP_066775751.1 and WP_066775753.1 and WP_082922474.1

5. Tetrapeptide L,D-carboxypeptidase (4PCP)
   L-alanine-D-glutamate-meso-2,6-diaminoheptanedioate-D-alanine + H2O => L-alanine-D-glutamate-meso-2,6-diaminoheptanedioate + D-Alanine  (cytosol)
   Genes: WP_082922372.1

6. UDP-N-acetylmuramate:L-alanyl-gamma-D-glutamyl-meso-diaminopimelate ligase (UM3PL)
   L-alanine-D-glutamate-meso-2,6-diaminoheptanedioate + ATP + UDP-N-acetylmuramate => ADP + H+ + Phosphate + UDP-N-acetylmuramoyl-L-alanyl-D-gamma-glutamyl-meso-2,6-diaminopimelate  (cytosol)

7. GlcNAc-anhMurNAc transport in via proton symport (periplasm) (AGMt2pp)
   N-Acetyl-D-glucosamine(anhydrous)N-Acetylmuramic acid [periplasm] + H+ [periplasm] => N-Acetyl-D-glucosamine(anhydrous)N-Acetylmuramic acid [cytosol] + H+ [cytosol]
   Genes: WP_066776360.1

8. N-Acetyl-D-glucosamine(anhydrous)N-Acetylmuramyl beta -1,4-N-acetylglucosaminidase (AGMH)
   N-Acetyl-D-glucosamine(anhydrous)N-Acetylmuramic acid + H2O => N-Acetyl-D-glucosamine + 1,6-anhydrous-N-Acetylmuramate  (cytosol)
   Genes: WP_066772421.1 or WP_066776639.1

9. N-acetylglucosamine kinase (ACGAMK), EC 2.7.1.59
   N-Acetyl-D-glucosamine + ATP => N-Acetyl-D-glucosamine 6-phosphate + ADP + H+  (cytosol)

10. 1,6-anhydrous-N-Acetylmuramate kinase (ANHMK)
   1,6-anhydrous-N-Acetylmuramate + ATP + H2O => N-acetylmuramate 6-phosphate + ADP + H+  (cytosol)

11. GlcNAc-anhMurNAc tetrapeptide transport in via proton symport (periplasm) (AGM4Pt2pp)
   N-Acetyl-D-glucosamine(anhydrous)N-Acetylmuramyl-tetrapeptide [periplasm] + H+ [periplasm] => N-Acetyl-D-glucosamine(anhydrous)N-Acetylmuramyl-tetrapeptide [cytosol] + H+ [cytosol]
   Genes: WP_066776360.1

12. N-Acetyl-D-glucosamine(anhydrous)N-Acetylmuramyl-tetrapeptide amidase (AGM4PA)
   N-Acetyl-D-glucosamine(anhydrous)N-Acetylmuramyl-tetrapeptide + H2O => L-alanine-D-glutamate-meso-2,6-diaminoheptanedioate-D-alanine + N-Acetyl-D-glucosamine(anhydrous)N-Acetylmuramic acid  (cytosol)
   Genes: WP_082922007.1

13. N-Acetyl-D-glucosamine(anhydrous)N-Acetylmuramyl-tetrapeptide L,D-carboxypeptidase (AGM4PCP)
   N-Acetyl-D-glucosamine(anhydrous)N-Acetylmuramyl-tetrapeptide + H2O => D-Alanine + N-Acetyl-D-glucosamine(anhydrous)N-Acetylmuramyl-tripeptide  (cytosol)
   Genes: WP_082922372.1

14. N-Acetyl-D-glucosamine(anhydrous)N-Acetylmuramyl-tripeptide amidase (AGM3PA)
   N-Acetyl-D-glucosamine(anhydrous)N-Acetylmuramyl-tripeptide + H2O => L-alanine-D-glutamate-meso-2,6-diaminoheptanedioate + N-Acetyl-D-glucosamine(anhydrous)N-Acetylmuramic acid  (cytosol)
   Genes: WP_082922007.1

15. N-Acetyl-D-glucosamine(anhydrous)N-Acetylmuramyl-tripeptide beta -1,4-N-acetylglucosaminidase (AGM3PH)
   N-Acetyl-D-glucosamine(anhydrous)N-Acetylmuramyl-tripeptide + H2O => N-Acetyl-D-glucosamine + 1,6-anhydrous-N-Acetylmuramyl-tripeptide  (cytosol)
   Genes: WP_066772421.1 or WP_066776639.1

16. Anhydrous-N-Acetylmuramyl-tripeptide amidase (AM3PA)
   1,6-anhydrous-N-Acetylmuramyl-tripeptide + H2O => L-alanine-D-glutamate-meso-2,6-diaminoheptanedioate + 1,6-anhydrous-N-Acetylmuramate  (cytosol)
   Genes: WP_082922007.1

17. N-Acetyl-D-glucosamine(anhydrous)N-Acetylmuramyl-tetrapeptide beta -1,4-N-acetylglucosaminidase (AGM4PH)
   N-Acetyl-D-glucosamine(anhydrous)N-Acetylmuramyl-tetrapeptide + H2O => N-Acetyl-D-glucosamine + 1,6-anhydrous-N-Acetylmuramyl-tetrapeptide  (cytosol)
   Genes: WP_066772421.1 or WP_066776639.1

18. Anhydrous-N-Acetylmuramyl-tetrapeptide amidase (AM4PA)
   1,6-anhydrous-N-Acetylmuramyl-tetrapeptide + H2O => L-alanine-D-glutamate-meso-2,6-diaminoheptanedioate-D-alanine + 1,6-anhydrous-N-Acetylmuramate  (cytosol)
   Genes: WP_082922007.1

19. Anhydrous-N-Acetylmuramyl-tetrapeptide L,D-carboxypeptidase (AM4PCP)
   1,6-anhydrous-N-Acetylmuramyl-tetrapeptide + H2O => D-Alanine + 1,6-anhydrous-N-Acetylmuramyl-tripeptide  (cytosol)
   Genes: WP_082922372.1

20. Murein D,D-endopeptidase (murein4px4p) (periplasm) (MDDEP1pp)
   H2O + Two disacharide linked murein units, tetrapeptide corsslinked tetrapeptide (A2pm->D-ala) (middle of chain) => Two linked disacharide tetrapeptide murein units (uncrosslinked, middle of chain)  (periplasm)

21. Murein lytic transglycosylase (murein4p4p) (periplasm) (MLTGY1pp)
   Two linked disacharide tetrapeptide murein units (uncrosslinked, middle of chain) => 2 N-Acetyl-D-glucosamine(anhydrous)N-Acetylmuramyl-tetrapeptide  (periplasm)
   Genes: WP_066769489.1 or WP_066770434.1 or WP_066774003.1 or WP_066777654.1 or WP_082922029.1 or WP_082922322.1

22. Murein L,D-endopeptidase (murein5px3p) (periplasm) (MLDEP2pp)
   H2O + Two disacharide linked murein units, pentapeptide corsslinked tripeptide (A2pm->A2pm) (middle of chain) => Two linked disacharide pentapeptide and tripeptide murein units (uncrosslinked, middle of chain)  (periplasm)
   Genes: WP_066768802.1 or WP_066772307.1 or WP_066773406.1 or WP_066773714.1 or WP_082922349.1 or WP_082922385.1

23. Murein lytic transglycosylase (murein4p3p) (periplasm) (MLTGY2pp)
   Two linked disacharide tetrapeptide and tripeptide murein units (uncrosslinked, middle of chain) => N-Acetyl-D-glucosamine(anhydrous)N-Acetylmuramyl-tripeptide + N-Acetyl-D-glucosamine(anhydrous)N-Acetylmuramyl-tetrapeptide  (periplasm)
   Genes: WP_066769489.1 or WP_066770434.1 or WP_066774003.1 or WP_066777654.1 or WP_082922029.1 or WP_082922322.1

24. N-Acetyl-D-glucosamine(anhydrous)N-Acetylmuramyl-tripeptide amidase (periplasm) (AGM3PApp)
   N-Acetyl-D-glucosamine(anhydrous)N-Acetylmuramyl-tripeptide + H2O => L-alanine-D-glutamate-meso-2,6-diaminoheptanedioate + N-Acetyl-D-glucosamine(anhydrous)N-Acetylmuramic acid  (periplasm)
   Genes: WP_066770341.1

25. Tripeptide (LalaDgluMdap) transport via ABC system (periplasm) (3PEPTabcpp)
   ATP [cytosol] + H2O [cytosol] + L-alanine-D-glutamate-meso-2,6-diaminoheptanedioate [periplasm] => L-alanine-D-glutamate-meso-2,6-diaminoheptanedioate [cytosol] + ADP [cytosol] + H+ [cytosol] + Phosphate [cytosol]
   Genes: WP_066775744.1 and WP_066775748.1 and WP_066775751.1 and WP_066775753.1 and WP_082922474.1

26. GlcNAc-anhMurNAc tripeptide transport in via proton symport (periplasm) (AGM3Pt2pp)
   N-Acetyl-D-glucosamine(anhydrous)N-Acetylmuramyl-tripeptide [periplasm] + H+ [periplasm] => N-Acetyl-D-glucosamine(anhydrous)N-Acetylmuramyl-tripeptide [cytosol] + H+ [cytosol]
   Genes: WP_066776360.1

27. Murein lytic transglycosylase (murein3p3p) (periplasm) (MLTGY3pp)
   Two linked disacharide tripeptide murein units (uncrosslinked, middle of chain) => 2 N-Acetyl-D-glucosamine(anhydrous)N-Acetylmuramyl-tripeptide  (periplasm)
   Genes: WP_066769489.1 or WP_066770434.1 or WP_066774003.1 or WP_066777654.1 or WP_082922029.1 or WP_082922322.1

Genes: WP_066775744.1, WP_066775748.1, WP_066775751.1, WP_066775753.1, WP_082922474.1, WP_082922372.1, WP_082922007.1, WP_066770341.1, WP_066772421.1, WP_066776639.1, WP_066776360.1, WP_066768802.1, WP_066772307.1, WP_066773406.1, WP_066773714.1, WP_082922349.1, WP_082922385.1, WP_066769489.1, WP_066770434.1, WP_066774003.1, WP_066777654.1, WP_082922029.1, WP_082922322.1